RNA biosynthesis > transcriptional regulation > transcriptional repression > LEUNIG-SEUSS repressor complex
Carpinus fangiana, MapMan bin assignment (PLAZA 5.0)

Identifier: 15.5.51.6
Parent bin: RNA biosynthesis > transcriptional regulation > transcriptional repression
Child terms with annotated genes: RNA biosynthesis > transcriptional regulation > transcriptional repression > LEUNIG-SEUSS repressor complex > component LUG/LUH (1); RNA biosynthesis > transcriptional regulation > transcriptional repression > LEUNIG-SEUSS repressor complex > adapter component SEU/SLK (3)

RNA biosynthesis > transcriptional regulation > transcriptional repression > LEUNIG-SEUSS repressor complex > component LUG/LUH (1):
- Cfa003303

RNA biosynthesis > transcriptional regulation > transcriptional repression > LEUNIG-SEUSS repressor complex > adapter component SEU/SLK (3):
Cfa008283 Cfa012107 Cfa018381
